EMBL GEMs Actinomadura meyerae DSM 44715: Transport, extracellular
Organism: Actinomadura meyerae DSM 44715
39 reactions and 26 genes.
The model file names no subsystems; reactions are grouped by the subsystem or pathway that their identifiers have in BiGG, VMH, KEGG or MetaCyc, so a group may be only a fragment of its pathway.

reaction | equation | compartment | EC | gene rule | PMID
Acetaldehyde reversible transport | Acetaldehyde [extracellular space] <-> Acetaldehyde [cytosol] | several | - | none (spontaneous) | -
N-acetyl-D-mannosamine transport via PTS | Phosphoenolpyruvate [cytosol] + N-Acetyl-D-mannosamine [extracellular space] -> N-Acetyl-D-mannosamine 6-phosphate [cytosol] + Pyruvate [cytosol] | several | - | - | -
L alanine reversible transport via proton symport | L-Alanine [extracellular space] + H+ [extracellular space] <-> L-Alanine [cytosol] + H+ [cytosol] | several | - | WP_089330627.1 | -
D arabinose reversible transport | D Arabinose [extracellular space] <-> D Arabinose [cytosol] | several | - | - | -
L arganine reversible transport via proton symport | L-Arginine [extracellular space] + H+ [extracellular space] -> L-Arginine [cytosol] + H+ [cytosol] | several | - | WP_089325754.1 | -
ARGtiDF | L-Arginine [extracellular space] <-> L-Arginine [cytosol] | several | - | WP_089325897.1 | -
Benzoate transport (diffusion) | Benzoate [extracellular space] <-> Benzoate [cytosol] | several | - | none (spontaneous) | -
CAATPS | ATP [cytosol] + 2 Calcium [cytosol] + H2O [cytosol] -> ADP [cytosol] + Phosphate [cytosol] + 2 Calcium [extracellular space] + H+ [extracellular space] | several | - | WP_089329276.1 | -
CO2 transporter via diffusion | CO2 [extracellular space] <-> CO2 [cytosol] | several | - | none (spontaneous) | -
D lactate transport via proton symport | H+ [extracellular space] + D-Lactate [extracellular space] <-> H+ [cytosol] + D-Lactate [cytosol] | several | - | WP_089329689.1 | -
Deoxyribose transport via ABC system | ATP [cytosol] + H2O [cytosol] + Deoxyribose [extracellular space] -> ADP [cytosol] + H+ [cytosol] + Phosphate [cytosol] + Deoxyribose [cytosol] | several | - | - | -
Ethanolamine transport via diffusion  extracellular | Ethanolamine [extracellular space] <-> Ethanolamine [cytosol] | several | - | - | -
D-glucose transport in via proton symport | D-Glucose [extracellular space] + H+ [extracellular space] -> D-Glucose [cytosol] + H+ [cytosol] | several | - | WP_089329109.1 | -
Glyceraldehyde facilitated diffusion | D-Glyceraldehyde [extracellular space] <-> D-Glyceraldehyde [cytosol] | several | - | WP_089328959.1 | -
Glycolate transport via proton symport, reversible | Glycolate [extracellular space] + H+ [extracellular space] <-> Glycolate [cytosol] + H+ [cytosol] | several | - | WP_089329689.1 | -
Glycerol transport via channel | Glycerol [cytosol] <-> Glycerol [extracellular space] | several | - | WP_089328959.1 | -
Glycine reversible transport via proton symport | Glycine [extracellular space] + H+ [extracellular space] <-> Glycine [cytosol] + H+ [cytosol] | several | - | WP_089330627.1 | -
Guanine reversible transport via proton symport | Guanine [extracellular space] + H+ [extracellular space] -> Guanine [cytosol] + H+ [cytosol] | several | - | WP_089323942.1 | -
H2O transport via diffusion | H2O [extracellular space] <-> H2O [cytosol] | several | - | none (spontaneous) | -
H2St | Hydrogen sulfide [extracellular space] <-> Hydrogen sulfide [cytosol] | several | - | none (spontaneous) | -
Hypoxanthine reversible transport via proton symport | H+ [extracellular space] + Hypoxanthine [extracellular space] -> H+ [cytosol] + Hypoxanthine [cytosol] | several | - | WP_089323942.1 | -
Potassium reversible transport  via proton symport | H+ [extracellular space] + Potassium [extracellular space] -> H+ [cytosol] + Potassium [cytosol] | several | - | WP_089323961.1 or WP_089327865.1 | -
Lactose transport via proton symport | H+ [extracellular space] + Lactose [extracellular space] <-> H+ [cytosol] + Lactose [cytosol] | several | - | - | -
L lactate reversible transport via proton symport | H+ [extracellular space] + L-Lactate [extracellular space] <-> H+ [cytosol] + L-Lactate [cytosol] | several | - | WP_089329689.1 | -
LYStiDF | L-Lysine [extracellular space] <-> L-Lysine [cytosol] | several | - | WP_089325897.1 | -
Melibiose transport in via symport | H+ [extracellular space] + Melibiose [extracellular space] -> H+ [cytosol] + Melibiose [cytosol] | several | - | WP_089326102.1 | -
Sodium proton antiporter  HNA is 11 | Sodium [cytosol] + H+ [extracellular space] -> H+ [cytosol] + Sodium [extracellular space] | several | - | WP_089323904.1 or WP_089323905.1 or WP_089323906.1 or WP_089325160.1 or WP_089327393.1 or WP_089328543.1 or WP_089330034.1 | -
Ammonia reversible transport | Ammonium [extracellular space] <-> Ammonium [cytosol] | several | - | WP_089324763.1 or WP_089327796.1 (can also be spontaneous) | -
NO transport (diffusion) | Nitric oxide [extracellular space] <-> Nitric oxide [cytosol] | several | - | - | -
O2 transport  diffusion | O2 [extracellular space] <-> O2 [cytosol] | several | - | none (spontaneous) | -
Ornithine transport via diffusion | Ornithine [extracellular space] <-> Ornithine [cytosol] | several | - | WP_089325897.1 | -
Phosphate reversible transport via symport | H+ [extracellular space] + Phosphate [extracellular space] <-> H+ [cytosol] + Phosphate [cytosol] | several | - | WP_089327900.1 | -
Pantothenate reversible transport via proton symport | H+ [extracellular space] + (R)-Pantothenate [extracellular space] <-> H+ [cytosol] + (R)-Pantothenate [cytosol] | several | - | WP_089329920.1 | -
Pantothenate sodium symporter | Sodium [extracellular space] + (R)-Pantothenate [extracellular space] <-> Sodium [cytosol] + (R)-Pantothenate [cytosol] | several | - | WP_089324318.1 | -
L proline reversible transport via proton symport | H+ [extracellular space] + L-Proline [extracellular space] <-> H+ [cytosol] + L-Proline [cytosol] | several | - | WP_089328019.1 or WP_089329684.1 or WP_089330627.1 | -
SO4t4 2 | 2 Sodium [extracellular space] + Sulfate [extracellular space] -> 2 Sodium [cytosol] + Sulfate [cytosol] | several | - | WP_089324321.1 | -
Spermidine transport out via proton antiport | Spermidine [cytosol] + H+ [extracellular space] -> H+ [cytosol] + Spermidine [extracellular space] | several | - | WP_089329109.1 | -
Urea transport via facilitate diffusion | Urea [extracellular space] <-> Urea [cytosol] | several | - | WP_089328959.1 | -
Xanthosine transport in via proton symport | H+ [extracellular space] + Xanthosine [extracellular space] <-> H+ [cytosol] + Xanthosine [cytosol] | several | - | - | -